Organism: Streptomyces albireticuli. Proteins placed by automatic annotation (unreviewed entries).

Sub-pathway: sn-glycerol 3-phosphate from glycerol
Step 1 of 1: glycerol kinase (EC 2.7.1.30). Genes: glpK (CK936_34460, A0A2A2CZC1), glpK (CK936_29225, A0A2A2D230)
  glycerol + ATP = sn-glycerol 3-phosphate + ADP + H(+) [RHEA:21644]

Pathway: glycerol degradation via glycerol kinase pathway (polyol metabolism) in Streptomyces albireticuli.
